Organism: [Clostridium] hylemonae DSM 15053. Proteins placed by automatic annotation (unreviewed entries).

Member: phosphate propanoyltransferase (EC 2.3.1.222). Genes: CLOHYLEM_05447 (C0C053)
  propanoyl-CoA + phosphate = propanoyl phosphate + CoA [RHEA:28046]

Pathway: 1,2-propanediol degradation (polyol metabolism) in [Clostridium] hylemonae DSM 15053.
